Organism: Sphingobacterium lactis. Proteins placed by automatic annotation (unreviewed entries).

Sub-pathway: chorismate from D-erythrose 4-phosphate and phosphoenolpyruvate
Step 3 of 7: 3-dehydroquinate dehydratase (EC 4.2.1.10). Genes: aroQ (SAMN05421877_109225, A0A1H6B8L4)
  3-dehydroquinate = 3-dehydroshikimate + H2O [RHEA:21096]
Step 5 of 7: shikimate kinase (EC 2.7.1.71). Genes: aroK (SAMN05421877_10937, A0A1H6AZ69)
  shikimate + ATP = 3-phosphoshikimate + ADP + H(+) [RHEA:13121]
Step 6 of 7: 3-phosphoshikimate 1-carboxyvinyltransferase (EC 2.5.1.19). Genes: aroA (SAMN05421877_109200, A0A1H6B648)
  3-phosphoshikimate + phosphoenolpyruvate = 5-O-(1-carboxyvinyl)-3-phosphoshikimate + phosphate [RHEA:21256]
Step 7 of 7: chorismate synthase (EC 4.2.3.5). Genes: aroC (SAMN05421877_109199, A0A1H6B7U8)
  5-O-(1-carboxyvinyl)-3-phosphoshikimate = chorismate + phosphate [RHEA:21020]

Pathway: chorismate biosynthesis (metabolic intermediate biosynthesis) in Sphingobacterium lactis.
